Phosphatidylglycerol biosynthesis in Elstera cyanobacteriorum

Class: Phospholipid metabolism. Proteins placed by automatic annotation (unreviewed entries).

Sub-pathway: phosphatidylglycerol from CDP-diacylglycerol
Step 2 of 2: phosphatidylglycerophosphatase (EC 3.1.3.27). Genes: CHR90_10905 (A0A255XP77)
  a 1,2-diacyl-sn-glycero-3-phospho-(1'-sn-glycero-3'-phosphate) + H2O = a 1,2-diacyl-sn-glycero-3-phospho-(1'-sn-glycerol) + phosphate [RHEA:33751]
